MapMan bin: Phytohormone action > abscisic acid > transport
Species: Setaria viridis
Database: MapMan bin assignment (PLAZA 5.0)
Identifier: 11.1.4
Parent bin: Phytohormone action > abscisic acid
Child terms with annotated genes: Phytohormone action > abscisic acid > transport > abscisic acid transporter (AIT) (1)

Phytohormone action > abscisic acid > transport > abscisic acid transporter (AIT) (1):
- LOC117851221 (protein NRT1/ PTR FAMILY 4.6)
